Organism: Amycolatopsis vancoresmycina DSM 44592. Proteins placed by automatic annotation (unreviewed entries).

Member: diacylglycerol O-acyltransferase (EC 2.3.1.20). Genes: H480_23252 (R1G3U6), H480_14380 (R1HWF2)
  an acyl-CoA + a 1,2-diacyl-sn-glycerol = a triacyl-sn-glycerol + CoA [RHEA:10868]

Pathway: triacylglycerol biosynthesis (glycerolipid metabolism) in Amycolatopsis vancoresmycina DSM 44592.
